Pathway: Quorum sensing - Methylobacterium sp. 4-46
KEGG pathway met02024
Organism: Methylobacterium sp. 4-46 (Prokaryotes > Bacteria > Alphaproteobacteria > Methylobacterium)
Genes are placed on KEGG's reference pathway by orthology. The organism may not use every step.
Class: Cellular Processes > Cellular community - prokaryotes

Interactions and regulation (reference wiring, genes placed by orthology):
Key: -> activation, -| inhibition, => induced expression, =| repressed expression, --- binding, -+- dissociation, ..> indirect effect, -/- lost interaction, ... state change.
M446_0137 [qseC] -> M446_0136 [qseB] (phosphorylation)
M446_5461 [bjaI] is linked to M446_5462 [bjaR1] via N-(4-Coumaroyl)-L-homoserine lactone
M446_5462 [bjaR1] => M446_5461 [bjaI]
M446_0090 [crp] group (M446_0090 [crp], M446_0723 [crp], M446_1668 [crp], M446_6568 [crp]) => M446_5385 [zur]

Genes:
M446_5942: RNA chaperone Hfq [K03666]
M446_5398: anthranilate synthase component I [K01657; EC 4.1.3.27]
M446_5396: glutamine amidotransferase of anthranilate synthase [K01658; EC 4.1.3.27]
M446_5218: rhamnosyltransferase [K12990; EC 2.4.1.-]
M446_5332: glycosyl transferase family 2 [K12990; EC 2.4.1.-]
M446_1634: phospho-2-dehydro-3-deoxyheptonate aldolase [K01626; EC 2.5.1.54]
M446_1440: phenazine biosynthesis protein PhzF family [K06998; EC 5.3.3.17]
M446_0137: integral membrane sensor signal transduction histidine kinase [K07645; EC 2.7.13.3]
M446_0136: two component transcriptional regulator, winged helix family [K07666]
M446_5461: autoinducer synthesis protein [K18096; EC 2.3.1.228, 2.3.1.229, 2.3.1.-]
M446_5462: transcriptional regulator, LuxR family [K18098]
M446_3858: extracellular solute-binding protein family 1 [K02055]
M446_3862: extracellular solute-binding protein family 1 [K02055]
M446_4043: extracellular solute-binding protein family 1 [K02055]
M446_4681: extracellular solute-binding protein family 1 [K02055]
M446_4739: ABC transporter substrate-binding protein [K02055]
M446_3856: binding-protein-dependent transport systems inner membrane component [K02053]
M446_3864: binding-protein-dependent transport systems inner membrane component [K02053]
M446_4045: binding-protein-dependent transport systems inner membrane component [K02053]
M446_4679: binding-protein-dependent transport systems inner membrane component [K02053]
M446_4741: binding-protein-dependent transport systems inner membrane component [K02053]
M446_3857: binding-protein-dependent transport systems inner membrane component [K02054]
M446_3865: binding-protein-dependent transport systems inner membrane component [K02054]
M446_4044: binding-protein-dependent transport systems inner membrane component [K02054]
M446_4682: binding-protein-dependent transport systems inner membrane component [K02054]
M446_4740: binding-protein-dependent transport systems inner membrane component [K02054]
M446_3853: spermidine/putrescine ABC transporter ATPase subunit [K02052]
M446_3863: spermidine/putrescine ABC transporter ATPase subunit [K02052]
M446_4042: ABC transporter related [K02052]
M446_4680: ABC transporter related [K02052]
M446_4738: ABC transporter related [K02052]
M446_0326: Extracellular ligand-binding receptor [K01999]
M446_0549: Extracellular ligand-binding receptor [K01999]
M446_0757: branched-chain amino acid ABC transporter, periplasmic amino acid-binding protein [K01999]
M446_1336: extracellular ligand-binding receptor [K01999]
M446_1339: ABC transporter substrate binding protein [K01999]
M446_1421: UreA/short-chain binding protein of ABC transporter [K01999]
M446_1790: Leu/Ile/Val-binding protein family [K01999]
M446_1798: Extracellular ligand-binding receptor [K01999]
M446_1927: Extracellular ligand-binding receptor [K01999]
M446_1976: Extracellular ligand-binding receptor [K01999]
M446_2126: Extracellular ligand-binding receptor [K01999]
M446_2271: Extracellular ligand-binding receptor [K01999]
M446_2305: putative branched-chain amino acid ABC transport system substrate-binding protein [K01999]
M446_2530: putative ABC branched-chain amino transporter, periplasmic binding protein [K01999]
M446_2949: ABC-type branched-chain amino acid transport systems periplasmic component-like protein [K01999]
M446_3023: putative UreA/short-chain amide ABC transporter [K01999]
M446_3169: ABC transporter, periplasmic branched chain amino acid binding protein [K01999]
M446_3244: extracellular ligand-binding receptor [K01999]
M446_3520: Extracellular ligand-binding receptor [K01999]
M446_3643: response regulator receiver protein [K01999]
M446_3839: Extracellular ligand-binding receptor [K01999]
M446_3891: Extracellular ligand-binding receptor [K01999]
M446_4645: Extracellular ligand-binding receptor [K01999]
M446_4698: Extracellular ligand-binding receptor [K01999]
M446_4759: Extracellular ligand-binding receptor [K01999]
M446_4762: Extracellular ligand-binding receptor [K01999]
M446_5073: putative substrate-binding protein [K01999]
M446_5431: Extracellular ligand-binding receptor [K01999]
M446_5530: putative ABC branched-chain amino transporter, periplasmic binding protein [K01999]
M446_5573: ABC branched-chain amino acid family transporter, periplasmic ligand binding protein [K01999]
M446_5642: Extracellular ligand-binding receptor [K01999]
M446_5696: Extracellular ligand-binding receptor [K01999]
M446_6250: ABC transporter substrate-binding protein [K01999]
M446_6489: Extracellular ligand-binding receptor [K01999]
M446_0548: inner-membrane translocator [K01997]
M446_0758: inner-membrane translocator [K01997]
M446_1797: inner-membrane translocator [K01997]
M446_1928: inner-membrane translocator [K01997]
M446_1977: inner-membrane translocator [K01997]
M446_2127: inner-membrane translocator [K01997]
M446_2270: inner-membrane translocator [K01997]
M446_2307: inner-membrane translocator [K01997]
M446_3168: inner-membrane translocator [K01997]
M446_3243: inner-membrane translocator [K01997]
M446_3519: inner-membrane translocator [K01997]
M446_3642: inner-membrane translocator [K01997]
M446_3840: inner-membrane translocator [K01997]
M446_4644: inner-membrane translocator [K01997]
M446_4763: inner-membrane translocator [K01997]
M446_5437: inner-membrane translocator [K01997]
M446_5641: inner-membrane translocator [K01997]
M446_5695: inner-membrane translocator [K01997]
M446_6490: inner-membrane translocator [K01997]
M446_0547: inner-membrane translocator [K01998]
M446_0759: inner-membrane translocator [K01998]
M446_1796: ABC transporter related [K01995]
M446_1929: inner-membrane translocator [K01998]
M446_2128: inner-membrane translocator [K01998]
M446_2269: inner-membrane translocator [K01998]
M446_2306: inner-membrane translocator [K01998]
M446_3167: inner-membrane translocator [K01998]
M446_3242: inner-membrane translocator [K01998]
M446_3518: inner-membrane translocator [K01998]
M446_3641: inner-membrane translocator [K01998]
M446_3841: inner-membrane translocator [K01998]
M446_4643: ABC transporter related [K01995]
M446_4764: inner-membrane translocator [K01998]
M446_5436: inner-membrane translocator [K01998]
M446_5640: inner-membrane translocator [K01998]
M446_5694: inner-membrane translocator [K01998]
M446_6491: ABC transporter related [K01995]
M446_0546: ABC transporter related [K01995]
M446_0760: ABC transporter related [K01995]
M446_1930: ABC transporter related [K01995]
M446_1978: ABC transporter related [K01995]
M446_2129: ABC transporter related [K01995]
M446_2268: ABC transporter related [K01995]
M446_2309: ABC transporter related [K01995]
M446_3166: ABC transporter related [K01995]
M446_3246: ABC transporter related [K01995]
M446_3522: ABC transporter related [K01995]
M446_3640: ABC transporter related [K01995]
M446_5435: ABC transporter related [K01995]
M446_5639: ABC transporter related [K01995]
M446_5693: ABC transporter related [K01995]
M446_0545: ABC transporter related [K01996]
M446_0761: ABC transporter related [K01996]
M446_1795: ABC transporter related [K01996]
M446_1931: ABC transporter related [K01996]
M446_1979: ABC transporter related [K01996]
M446_2130: ABC transporter related [K01996]
M446_2267: ABC transporter related [K01996]
M446_2304: ABC transporter related [K01996]
M446_3165: ABC transporter related [K01996]
M446_3245: ABC transporter related [K01996]
M446_3521: ABC transporter related [K01996]
M446_3639: ABC transporter related [K01996]
M446_3843: ABC transporter related [K01996]
M446_5433: ABC transporter related [K01996]
M446_5692: ABC transporter related [K01996]
M446_6492: ABC transporter related [K01996]
M446_0200: AMP-dependent synthetase and ligase [K01897; EC 6.2.1.3]
M446_2308: AMP-dependent synthetase and ligase [K01897; EC 6.2.1.3]
M446_2876: AMP-dependent synthetase and ligase [K01897; EC 6.2.1.3]
M446_3855: AMP-dependent synthetase and ligase [K01897; EC 6.2.1.3]
M446_0838: response regulator receiver modulated metal dependent phosphohydrolase [K13815]
M446_5359: response regulator receiver modulated metal dependent phosphohydrolase [K13815]
M446_0090: cyclic nucleotide-binding protein [K10914]
M446_0723: transcriptional regulator, Crp/Fnr family [K10914]
M446_1668: cyclic nucleotide-binding protein [K10914]
M446_6568: cyclic nucleotide-binding protein [K10914]
M446_5385: ferric uptake regulator, Fur family [K09823]
M446_2360: GTP cyclohydrolase II [K01497; EC 3.5.4.25]
M446_2359: bifunctional deaminase-reductase domain protein [K11752; EC 3.5.4.26, 1.1.1.193]
M446_3102: riboflavin biosynthesis protein RibD [K11752; EC 3.5.4.26, 1.1.1.193]
M446_6145: protein of unknown function DUF606 [K09936]
M446_6155: protein of unknown function DUF606 [K09936]
M446_4418: RND efflux system, outer membrane lipoprotein, NodT family [K18139]
M446_5343: extracellular solute-binding protein family 5 [K15580]
M446_5344: binding-protein-dependent transport systems inner membrane component [K15581]
M446_5345: binding-protein-dependent transport systems inner membrane component [K15582]
M446_5346: ABC transporter related [K10823, K15583]
M446_0497: extracellular solute-binding protein family 5 [K02035]
M446_0671: extracellular solute-binding protein family 5 [K02035]
M446_0892: extracellular solute-binding protein family 5 [K02035]
M446_2210: extracellular solute-binding protein family 5 [K02035]
M446_2701: extracellular solute-binding protein family 5 [K02035]
M446_2847: 4-phytase [K02035]
M446_2974: extracellular solute-binding protein family 5 [K02035]
M446_3922: extracellular solute-binding protein family 5 [K02035]
M446_3927: extracellular solute-binding protein family 5 [K02035]
M446_4619: 4-phytase [K02035]
M446_5142: 4-phytase [K02035]
M446_6476: extracellular solute-binding protein family 5 [K02035]
M446_0670: binding-protein-dependent transport systems inner membrane component [K02033]
M446_0891: binding-protein-dependent transport systems inner membrane component [K02033]
M446_2209: binding-protein-dependent transport systems inner membrane component [K02033]
M446_2702: binding-protein-dependent transport systems inner membrane component [K02033]
M446_2848: binding-protein-dependent transport systems inner membrane component [K02033]
M446_2973: binding-protein-dependent transport systems inner membrane component [K02033]
M446_3926: binding-protein-dependent transport systems inner membrane component [K02033]
M446_5141: binding-protein-dependent transport systems inner membrane component [K02033]
M446_6477: binding-protein-dependent transport systems inner membrane component [K02033]
M446_0669: binding-protein-dependent transport systems inner membrane component [K02034]
M446_0890: binding-protein-dependent transport systems inner membrane component [K02034]
M446_2208: binding-protein-dependent transport systems inner membrane component [K02034]
M446_2703: binding-protein-dependent transport systems inner membrane component [K02034]
M446_2849: binding-protein-dependent transport systems inner membrane component [K02034]
M446_2972: binding-protein-dependent transport systems inner membrane component [K02034]
M446_3925: binding-protein-dependent transport systems inner membrane component [K02034]
M446_5140: ABC transporter related [K02031]
M446_6478: binding-protein-dependent transport systems inner membrane component [K02034]
M446_0668: ABC transporter related [K02031]
M446_0888: ABC transporter related [K02031]
M446_2207: ABC transporter related [K02031]
M446_2705: oligopeptide/dipeptide ABC transporter, ATPase subunit [K02031]
M446_2850: oligopeptide/dipeptide ABC transporter, ATPase subunit [K02031]
M446_2970: ABC transporter related [K02031]
M446_3924: oligopeptide/dipeptide ABC transporter, ATPase subunit [K02031]
M446_6474: ABC transporter related [K02031]
M446_2704: oligopeptide/dipeptide ABC transporter, ATPase subunit [K02032]
M446_2851: ABC transporter related [K02032]
M446_3923: oligopeptide/dipeptide ABC transporter, ATPase subunit [K02032]
M446_5081: 60 kDa inner membrane insertion protein [K03217]
M446_2491: protein-export membrane protein SecD [K12257]
M446_0368: preprotein translocase, SecE subunit [K03073]
M446_5401: preprotein translocase, SecG subunit [K03075]
M446_0333: preprotein translocase, SecY subunit [K03076]
M446_2490: preprotein translocase, YajC subunit [K03210]
M446_1791: preprotein translocase, SecA subunit [K03070; EC 7.4.2.8]
M446_3410: signal recognition particle-docking protein FtsY [K03110]
M446_1373: protein-export protein SecB [K03071]
M446_3683: signal recognition particle protein [K03106; EC 3.6.5.4]
M446_3331: outer membrane adhesin like proteiin
M446_4039: cyclic nucleotide-binding protein
